# Pentose and glucuronate interconversions - Rhodococcus opacus PD630
KEGG pathway roa00040
Organism: Rhodococcus opacus PD630 (Prokaryotes > Bacteria > Actinomycetota > Rhodococcus)
Projected from a reference pathway through KEGG orthologs, so not all of it need apply to this organism.
Class: Metabolism > Carbohydrate metabolism

Reactions
* UDP-glucose <=> UDP-glucuronate. UDP-glucose + H2O + 2 NAD+ <=> UDP-glucuronate + 2 NADH + 2 H+ (R00286, EC 1.1.1.22). Catalysed by UDPglucose 6-dehydrogenase: Pd630_LPD02028.
* Xylitol <=> D-Xylulose. Xylitol + NAD+ <=> D-Xylulose + NADH + H+ (R01896, EC 1.1.1.14). Catalysed by L-iditol 2-dehydrogenase: Pd630_LPD01939, Pd630_LPD06969, Pd630_LPD07826.
* D-Xylulose <=> D-Xylulose 5-phosphate. ATP + D-Xylulose <=> ADP + D-Xylulose 5-phosphate (R01639, EC 2.7.1.17). Catalysed by xylulokinase: Pd630_LPD01861, Pd630_LPD06972.
* D-Glucose 1-phosphate => UDP-glucose. UTP + D-Glucose 1-phosphate <=> Diphosphate + UDP-glucose (R00289, EC 2.7.7.9). Catalysed by UTP--glucose-1-phosphate uridylyltransferase: Pd630_LPD02233.
* D-Fructuronate <=> D-Mannonate. D-Mannonate + NAD+ <=> D-Fructuronate + NADH + H+ (R02454, EC 1.1.1.57). Catalysed by fructuronate reductase: Pd630_LPD06884.
* D-Mannonate <=> 2-Dehydro-3-deoxy-D-gluconate. D-Mannonate <=> 2-Dehydro-3-deoxy-D-gluconate + H2O (R05606, EC 4.2.1.8). Catalysed by mannonate dehydratase: Pd630_LPD06885.
* L-Gulonate <=> D-Fructuronate. L-Gulonate + NAD+ <=> D-Fructuronate + NADH + H+ (R10848, EC 1.1.1.380). Catalysed by L-gulonate 5-dehydrogenase: Pd630_LPD06623.
* L-Xylulose <=> L-Xylulose 1-phosphate. ATP + L-Xylulose <=> ADP + L-Xylulose 1-phosphate (R01902, EC 2.7.1.5). Catalysed by rhamnulokinase: Pd630_LPD00491.
* L-Xylulose <=> L-Lyxose (R01906, EC 5.3.1.-). Catalysed by L-rhamnose isomerase / sugar isomerase: Pd630_LPD00488.
* 2,5-Dioxopentanoate => 2-Oxoglutarate. 2,5-Dioxopentanoate + NADP+ + H2O <=> 2-Oxoglutarate + NADPH + H+ (R00264, EC 1.2.1.26). Catalysed by 2,5-dioxopentanoate dehydrogenase: Pd630_LPD00119.
* 2,5-Dioxopentanoate => 2-Oxoglutarate. 2,5-Dioxopentanoate + NAD+ + H2O <=> 2-Oxoglutarate + NADH + H+ (R11768, EC 1.2.1.-). Catalysed by alpha-ketoglutaric semialdehyde dehydrogenase: Pd630_LPD00823, Pd630_LPD01060, Pd630_LPD07487, Pd630_LPD15005.
* 2-Dehydro-3-deoxy-D-gluconate <=> (4S)-4,6-Dihydroxy-2,5-dioxohexanoate. 2-Dehydro-3-deoxy-D-gluconate + NAD+ <=> (4S)-4,6-Dihydroxy-2,5-dioxohexanoate + NADH + H+ (R01542, EC 1.1.1.127). Catalysed by 2-dehydro-3-deoxy-D-gluconate 5-dehydrogenase: Pd630_LPD01941, Pd630_LPD07824.
* D-Ribulose 5-phosphate <=> D-Xylulose 5-phosphate (R01529, EC 5.1.3.1). Catalysed by ribulose-phosphate 3-epimerase: Pd630_LPD03914.
* L-Arabinose <=> L-Ribulose (R01761, EC 5.3.1.4). Catalysed by L-arabinose isomerase: Pd630_LPD00489.
